Peptidoglycan biosynthesis in Aliidongia dinghuensis

Class: Cell wall biogenesis. Proteins placed by automatic annotation (unreviewed entries).

Member: D-alanine--D-alanine ligase (EC 6.3.2.4). Genes: ddl (GCM10011611_24080, A0A8J2YSY5)
  2 D-alanine + ATP = D-alanyl-D-alanine + ADP + phosphate + H(+) [RHEA:11224]
Member: UDP-N-acetylmuramate dehydrogenase (EC 1.3.1.98). Genes: murB (GCM10011611_24090, A0A8J2YTA3)
  UDP-N-acetyl-alpha-D-muramate + NADP(+) = UDP-N-acetyl-3-O-(1-carboxyvinyl)-alpha-D-glucosamine + NADPH + H(+) [RHEA:12248]
Member: glutamate racemase (EC 5.1.1.3). Genes: murI (GCM10011611_25790, A0A8J3E3U1)
  L-glutamate = D-glutamate [RHEA:12813]
Member: UDP-N-acetylmuramoyl-L-alanine--D-glutamate ligase (EC 6.3.2.9). Genes: murD (GCM10011611_24130, A0A8J2YT29)
  UDP-N-acetyl-alpha-D-muramoyl-L-alanine + D-glutamate + ATP = UDP-N-acetyl-alpha-D-muramoyl-L-alanyl-D-glutamate + ADP + phosphate + H(+) [RHEA:16429]
Member: UDP-N-acetylglucosamine 1-carboxyvinyltransferase (EC 2.5.1.7). Genes: murA (GCM10011611_61200, A0A8J3E5D6)
  phosphoenolpyruvate + UDP-N-acetyl-alpha-D-glucosamine = UDP-N-acetyl-3-O-(1-carboxyvinyl)-alpha-D-glucosamine + phosphate [RHEA:18681]
Member: UDP-N-acetylmuramate--L-alanine ligase (EC 6.3.2.8). Genes: murC (GCM10011611_24100, A0A8J2YSZ3)
  UDP-N-acetyl-alpha-D-muramate + L-alanine + ATP = UDP-N-acetyl-alpha-D-muramoyl-L-alanine + ADP + phosphate + H(+) [RHEA:23372]
Member: UDP-N-acetylmuramoyl-L-alanyl-D-glutamate--2,6-diaminopimelate ligase (EC 6.3.2.13). Genes: murE (GCM10011611_24160, A0A8J3E4V6)
  UDP-N-acetyl-alpha-D-muramoyl-L-alanyl-D-glutamate + meso-2,6-diaminopimelate + ATP = UDP-N-acetyl-alpha-D-muramoyl-L-alanyl-gamma-D-glutamyl-meso-2,6-diaminopimelate + ADP + phosphate + H(+) [RHEA:23676]
Member: peptidoglycan glycosyltransferase (EC 2.4.99.28). Genes: rodA (GCM10011611_03550, A0A8J2YP74), mtgA (GCM10011611_05610, A0A8J2YQN9), GCM10011611_31860 (A0A8J2YVW7), GCM10011611_56040 (A0A8J2YYR7), GCM10011611_42440 (A0A8J3E5E9)
  [GlcNAc-(1->4)-Mur2Ac(oyl-L-Ala-gamma-D-Glu-L-Lys-D-Ala-D-Ala)](n)-di-trans,octa-cis-undecaprenyl diphosphate + beta-D-GlcNAc-(1->4)-Mur2Ac(oyl-L-Ala-gamma-D-Glu-L-Lys-D-Ala-D-Ala)-di-trans,octa-cis-undecaprenyl diphosphate = [GlcNAc-(1->4)-Mur2Ac(oyl-L-Ala-gamma-D-Glu-L-Lys-D-Ala-D-Ala)](n+1)-di-trans,octa-cis-undecaprenyl diphosphate + di-trans,octa-cis-undecaprenyl diphosphate + H(+) [RHEA:23708]
Member: UDP-N-acetylmuramoyl-tripeptide--D-alanyl-D-alanine ligase (EC 6.3.2.10). Genes: murF (GCM10011611_24150, A0A8J3E230)
  D-alanyl-D-alanine + UDP-N-acetyl-alpha-D-muramoyl-L-alanyl-gamma-D-glutamyl-meso-2,6-diaminopimelate + ATP = UDP-N-acetyl-alpha-D-muramoyl-L-alanyl-gamma-D-glutamyl-meso-2,6-diaminopimeloyl-D-alanyl-D-alanine + ADP + phosphate + H(+) [RHEA:28374]
Member: phospho-N-acetylmuramoyl-pentapeptide-transferase (EC 2.7.8.13). Genes: mraY (GCM10011611_24140, A0A8J3E3M5)
  UDP-N-acetyl-alpha-D-muramoyl-L-alanyl-gamma-D-glutamyl-meso-2,6-diaminopimeloyl-D-alanyl-D-alanine + di-trans,octa-cis-undecaprenyl phosphate = di-trans,octa-cis-undecaprenyl diphospho-N-acetyl-alpha-D-muramoyl-L-alanyl-D-glutamyl-meso-2,6-diaminopimeloyl-D-alanyl-D-alanine + UMP [RHEA:28386]
Member: undecaprenyldiphospho-muramoylpentapeptide beta-N-acetylglucosaminyltransferase (EC 2.4.1.227). Genes: murG (GCM10011611_24110, A0A8J3E3C5)
  di-trans,octa-cis-undecaprenyl diphospho-N-acetyl-alpha-D-muramoyl-L-alanyl-D-glutamyl-meso-2,6-diaminopimeloyl-D-alanyl-D-alanine + UDP-N-acetyl-alpha-D-glucosamine = di-trans,octa-cis-undecaprenyl diphospho-[N-acetyl-alpha-D-glucosaminyl-(1->4)]-N-acetyl-alpha-D-muramoyl-L-alanyl-D-glutamyl-meso-2,6-diaminopimeloyl-D-alanyl-D-alanine + UDP + H(+) [RHEA:31227]
Other members. Genes: GCM10011611_27280 (A0A8J2YTN2), GCM10011611_20320 (A0A8J2YTV6), GCM10011611_27270 (A0A8J2YUE2), murJ (GCM10011611_44440, A0A8J2YXT3)
